Organism: Flavipsychrobacter stenotrophus. Proteins placed by automatic annotation (unreviewed entries).

Sub-pathway: L-leucine from 3-methyl-2-oxobutanoate
Step 4 of 4: branched-chain-amino-acid transaminase (EC 2.6.1.42). Genes: CJD36_005260 (A0A2S7SX97)
  L-leucine + 2-oxoglutarate = 4-methyl-2-oxopentanoate + L-glutamate [RHEA:18321]
  L-valine + 2-oxoglutarate = 3-methyl-2-oxobutanoate + L-glutamate [RHEA:24813]
  L-isoleucine + 2-oxoglutarate = (S)-3-methyl-2-oxopentanoate + L-glutamate [RHEA:24801]
Step 4 of 4: branched-chain-amino-acid transaminase (EC 2.6.1.42). Genes: CJD36_001870 (A0A2S7T0W5)
  L-isoleucine + 2-oxoglutarate = (S)-3-methyl-2-oxopentanoate + L-glutamate [RHEA:24801]
  L-valine + 2-oxoglutarate = 3-methyl-2-oxobutanoate + L-glutamate [RHEA:24813]
  L-leucine + 2-oxoglutarate = 4-methyl-2-oxopentanoate + L-glutamate [RHEA:18321]

Pathway: L-leucine biosynthesis (amino-acid biosynthesis) in Flavipsychrobacter stenotrophus.
